Tartrate degradation in Limoniibacter endophyticus

Class: Carbohydrate acid metabolism. Proteins placed by automatic annotation (unreviewed entries).

Sub-pathway: 2-hydroxy-3-oxosuccinate from L-tartrate
Step 1 of 1: tartrate dehydrogenase (EC 1.1.1.93); tartrate decarboxylase (EC 4.1.1.73); D-malate dehydrogenase (decarboxylating) (EC 1.1.1.83). Genes: GCM10010136_21490 (A0A8J3DI07)
  (2R,3S)-tartrate + NAD(+) = 2-hydroxy-3-oxosuccinate + NADH + H(+) [RHEA:16457]
  tartrate + NAD(+) = 2-hydroxy-3-oxosuccinate + NADH + H(+) [RHEA:18853]
  (2R,3R)-tartrate + H(+) = (R)-glycerate + CO2 [RHEA:13317]
  (R)-malate + NAD(+) = pyruvate + CO2 + NADH [RHEA:18365]
  (2R,3R)-tartrate + NAD(+) = 2-hydroxy-3-oxosuccinate + NADH + H(+) [RHEA:15209]
